Biosynthesis of siderophore group nonribosomal peptides - Escherichia sp. E4742
KEGG pathway esz01053
Organism: Escherichia sp. E4742 (Prokaryotes > Bacteria > Enterobacteria > Escherichia)
Derived from the reference map by orthology, which does not show that the pathway is active here.
Class: Metabolism > Metabolism of terpenoids and polyketides

[Reactions]
Chorismate <=> Isochorismate (R01717, EC 5.4.4.2). Catalysed by isochorismate synthase: entC (FEM44_17400); menaquinone-specific isochorismate synthase: menF (FEM44_01525).
Isochorismate => (2S,3S)-2,3-Dihydro-2,3-dihydroxybenzoate. Isochorismate + H2O <=> (2S,3S)-2,3-Dihydro-2,3-dihydroxybenzoate + Pyruvate (R03037, EC 3.3.2.1). Catalysed by bifunctional isochorismate lyase / aryl carrier protein: entB (FEM44_17410).
(2S,3S)-2,3-Dihydro-2,3-dihydroxybenzoate => 2,3-Dihydroxybenzoate. (2S,3S)-2,3-Dihydro-2,3-dihydroxybenzoate + NAD+ <=> 2,3-Dihydroxybenzoate + NADH + H+ (R01505, EC 1.3.1.28). Catalysed by 2,3-dihydro-2,3-dihydroxybenzoate dehydrogenase: dhbA (FEM44_17415).
2,3-Dihydroxybenzoate => Enterochelin. 6 ATP + 3 2,3-Dihydroxybenzoate + 3 L-Serine <=> Enterochelin + 6 AMP + 6 Diphosphate (R07644, EC 6.3.2.14). Catalysed by bifunctional isochorismate lyase / aryl carrier protein: entB; enterobactin synthetase component D / holo-[acyl-carrier protein] synthase: entD (FEM44_17345); 2,3-dihydroxybenzoate---[aryl-carrier protein] ligase: entE (FEM44_17405); L-serine---[L-seryl-carrier protein] ligase: entF (FEM44_17365).

[Other genes on the map]
/: holo-[acyl-carrier protein] synthase [EC:6.3.2.14 2.7.8.7]
entH (FEM44_17420): proofreading thioesterase EntH [K24147]
